L-methionine biosynthesis via de novo pathway in Dolosigranulum pigrum ATCC 51524

Class: Amino-acid biosynthesis. Proteins placed by automatic annotation (unreviewed entries).

Sub-pathway: L-homoserine from L-aspartate
Step 1 of 3: aspartate kinase (EC 2.7.2.4). Genes: HMPREF9703_01265 (H3NFD4)
  L-aspartate + ATP = 4-phospho-L-aspartate + ADP [RHEA:23776]
Step 3 of 3: homoserine dehydrogenase (EC 1.1.1.3). Genes: HMPREF9703_01267 (H3NFD6)
  L-homoserine + NADP(+) = L-aspartate 4-semialdehyde + NADPH + H(+) [RHEA:15761]

Sub-pathway: L-methionine from L-homocysteine (MetE route)
Step 1 of 1: 5-methyltetrahydropteroyltriglutamate--homocysteine S-methyltransferase (EC 2.1.1.14). Genes: metE (HMPREF9703_00082, H3NC01)
  5-methyltetrahydropteroyltri-L-glutamate + L-homocysteine = tetrahydropteroyltri-L-glutamate + L-methionine [RHEA:21196]

Sub-pathway: O-acetyl-L-homoserine from L-homoserine
Step 1 of 1: homoserine O-acetyltransferase (EC 2.3.1.31). Genes: metAA (HMPREF9703_00396, H3NCW5)
  L-homoserine + acetyl-CoA = O-acetyl-L-homoserine + CoA [RHEA:13701]
